Pathway: DNA replication - Prevotella dentalis
KEGG pathway pdt03030
Organism: Prevotella dentalis (Prokaryotes > Bacteria > Bacteroidota > Prevotella)
Derived from the reference map by orthology, which does not show that the pathway is active here.
Class: Genetic Information Processing > Replication and repair

A complex network of interacting proteins and enzymes is required for DNA replication. Generally, DNA replication follows a multistep enzymatic pathway. At the DNA replication fork, a DNA helicase (DnaB or MCM complex) precedes the DNA synthetic machinery and unwinds the duplex parental DNA in cooperation with the SSB or RPA. On the leading strand, replication occurs continuously in a 5 to 3 direction, whereas on the lagging strand, DNA replication occurs discontinuously by synthesis and joining of short Okazaki fragments. In prokaryotes, the leading strand replication apparatus consists of a DNA polymerase (pol III core), a sliding clamp (beta), and a clamp loader (gamma delta complex). The DNA primase (DnaG) is needed to form RNA primers. Normally, during replication of the lagging-strand DNA template, an RNA primer is removed either by an RNase H or by the 5 to 3 exonuclease activity of DNA pol I, and the DNA ligase joins the Okazaki fragments. In eukaryotes, three DNA polymerases (alpha, delta, and epsilon) have been identified. DNA primase forms a permanent complex with DNA polymerase alpha. PCNA and RFC function as a clamp and a clamp loader. FEN 1 and RNase H1 remove the RNA from the Okazaki fragments and DNA ligase I joins the DNA.

## Genes
* Prede_0603: DNA polymerase III, alpha subunit (gram-positive type) [K02342; EC 2.7.7.7]
* Prede_2350: DNA polymerase III epsilon subunit-like 3'-5' exonuclease [K02342; EC 2.7.7.7]
* Prede_0384: DNA-directed DNA polymerase III PolC [K02337; EC 2.7.7.7]
* Prede_0488: DNA polymerase III, subunit gamma/tau [K02343; EC 2.7.7.7]
* Prede_0310: hypothetical protein [K02341; EC 2.7.7.7]
* Prede_0856: DNA polymerase III, delta subunit [K02340; EC 2.7.7.7]
* Prede_0602: DNA polymerase III, beta subunit [K02338; EC 2.7.7.7]
* Prede_0778: replicative DNA helicase [K02314; EC 5.6.2.3]
* Prede_0913: DNA primase, catalytic core [K02316; EC 2.7.7.101]
* Prede_2457: DNA primase, catalytic core [K02316; EC 2.7.7.101]
* Prede_0422: single stranded DNA-binding protein [K03111]
* Prede_1259: putative double-stranded RNA/RNA-DNA hybrid binding protein [K03469; EC 3.1.26.4]
* Prede_0074: ribonuclease HII [K03470; EC 3.1.26.4]
* Prede_2303: NAD-dependent DNA ligase [K01972; EC 6.5.1.2]
